Lipopolysaccharide biosynthesis in Thermoplasmatales archaeon BRNA1
Subsystem of KBase model GCF_000350305.1, a genome-scale metabolic model of Thermoplasmatales archaeon BRNA1. It holds 18 reactions and 1 gene.
The model file names no subsystems; reactions are grouped by the subsystem or pathway that their identifiers have in BiGG, VMH, KEGG or MetaCyc, so a group may be only a fragment of its pathway.

- UDP-N-acetylglucosamine + H+ + HMA -> UDP-3-O-(beta-hydroxymyristoyl)-N-acetylglucosamine + ACP in the cytosol. (R)-3-Hydroxytetradecanoly-[acyl-carrier-protein]:UDP-N-acetyl-glucosamine 3-O-(3-hydroxytetradecanoyl)transferase (EC 2.3.1.129), no gene assigned. KEGG R04567.
- H2O + UDP-3-O-(beta-hydroxymyristoyl)-N-acetylglucosamine -> Acetate + UDP-3-O-(beta-hydroxymyristoyl)-D-glucosamine in the cytosol. UDP-3-O-[(3R)-3-hydroxymyristoyl]-N-acetylglucosamine amidohydrolase (EC 3.5.1.108), no gene assigned. KEGG R04587.
- UDP-3-O-(beta-hydroxymyristoyl)-D-glucosamine + HMA -> UDP-2,3-bis(3-hydroxytetradecanoyl)glucosamine + ACP in the cytosol. (3R)-3-hydroxymyristoyl-[acyl-carrier protein]:UDP-3-O-[(3R)-3-hydroxymyristoyl]-alpha-D-glucosamine N-acetyltransferase (EC 2.3.1.191), no gene assigned. KEGG R04550.
- UDP-2,3-bis(3-hydroxytetradecanoyl)glucosamine + Lipid X -> UDP + Lipid A disaccharide in the cytosol. UDP-2,3-bis(3-hydroxytetradecanoyl)glucosamine:2,3-bis-(3-hydroxytetradecanoyl)-alpha-D-glucosaminyl-1-phosphate 2,3-bis(3-hydroxytetradecanoyl)-glucosaminyltransferase (EC 2.4.1.182), no gene assigned. KEGG R04606.
- ATP + Lipid A disaccharide -> ADP + H+ + Lipid IV(A) in the cytosol. ATP:2,3,2',3'-tetrakis(3-hydroxytetradecanoyl)-D-glucosaminyl-beta-D-1,6-glucosaminyl-alpha-phosphate 4-O'-phosphotransferase (EC 2.7.1.130), no gene assigned. KEGG R04657.
- CMP-KDO + Lipid IV(A) -> CMP + H+ + KDO-lipid IV(A) in the cytosol. CMP-3-deoxy-D-manno-oct-2-ulosonate:lipid IVA 3-deoxy-D-manno-oct-2-ulosonate transferase (EC 2.4.99.12), no gene assigned. KEGG R04658.
- CMP-KDO + KDO-lipid IV(A) -> CMP + H+ + kdo2-lipid iva in the cytosol. CMP-3-deoxy-D-manno-oct-2-ulosonate:(KDO)-lipid IVA 3-deoxy-D-manno-oct-2-ulosonate transferase (EC 2.4.99.13), no gene assigned. KEGG R06285.
- kdo2-lipid iva + Dodecanoyl-ACP -> Lauroyl-KDO2-lipid IV(A) + ACP in the cytosol. Endotoxin Synthesis (lauroyl transferase) (EC 2.3.1.-, 2.3.1.241), no gene assigned. KEGG R05146.
- Lauroyl-KDO2-lipid IV(A) + Myristoyl-ACP -> kdo2-lipid a + ACP in the cytosol. Endotoxin Synthesis (myristoyl transferase) (EC 2.3.1.-), no gene assigned. KEGG R05075.
- H2O + UDP-2,3-bis(3-hydroxytetradecanoyl)glucosamine -> 2 H+ + UMP + Lipid X in the cytosol. UDP-2,3-bis[(3R)-3-hydroxymyristoyl]-alpha-D-glucosamine 2,3-bis[(3R)-3-hydroxymyristoyl]-beta-D-glucosaminyl 1-phosphate phosphohydrolase (EC 3.6.1.54), no gene assigned. KEGG R04549.
- H2O + Phosphoenolpyruvate + D-Arabinose5-phosphate -> Phosphate + 3-Deoxy-D-manno-octulosonate8-phosphate in the cytosol. phosphoenolpyruvate:D-arabinose-5-phosphate C-(1-carboxyvinyl)transferase (phosphate-hydrolysing, 2-carboxy-2-oxoethyl-forming) (EC 2.5.1.55, 4.1.2.16), no gene assigned. KEGG R03254.
- H2O + 3-Deoxy-D-manno-octulosonate8-phosphate -> Phosphate + KDO in the cytosol. 3-Deoxy-D-manno-octulosonate-8-phosphate 8-phosphohydrolase (EC 3.1.3.45), no gene assigned. KEGG R03350.
- CTP + KDO -> PPi + H+ + CMP-KDO in the cytosol. CTP:3-deoxy-D-manno-octulosonate cytidylyltransferase (EC 2.7.7.38), no gene assigned. KEGG R03351.
- Sedoheptulose7-phosphate -> D-Glycero-D-manno-heptose7-phosphate in the cytosol. D-glycero-beta-D-manno-heptose-7-phosphate aldose-ketose-isomerase (EC 5.3.1.28), no gene assigned. KEGG R09768.
- ATP + D-Glycero-D-manno-heptose7-phosphate -> ADP + H+ + D-Glycero-D-manno-heptose1-7-bisphosphate in the cytosol. ATP:D-glycero-beta-D-manno-heptose 7-phosphate 1-phosphotransferase (EC 2.7.1.167), no gene assigned. KEGG R05646.
- H2O + D-Glycero-D-manno-heptose1-7-bisphosphate -> Phosphate + D-Glycero-D-manno-heptose1-phosphate in the cytosol. D-glycero-beta-D-manno-heptose 1,7-bisphosphate 7-phosphohydrolase (EC 3.1.3.82), encoded by TALC_RS00290. KEGG R05647.
- ATP + D-Glycero-D-manno-heptose1-phosphate -> PPi + ADP-D-glycero-D-manno-heptose in the cytosol. ATP:D-glycero-beta-D-manno-heptose 1-phosphate adenylyltransferase (EC 2.7.7.70), no gene assigned. KEGG R05644.
- ADP-D-glycero-D-manno-heptose -> ADP-L-glycero-D-manno-heptose in the cytosol. ADP-D-glycero-D-manno-heptose 6-epimerase (EC 5.1.3.20), no gene assigned. KEGG R05176.